MapMan bin: External stimuli response > temperature > heat response > monogalactosyldiacylglycerol lipase (HIL1)
Species: Marchantia polymorpha
Database: MapMan bin assignment (MapMan store resource 538)
Identifier: 26.4.2.2
Parent bin: External stimuli response > temperature > heat response

Genes assigned to this bin (1):
- mapoly0081s0062
